Organism: Telluria aromaticivorans. Proteins placed by automatic annotation (unreviewed entries).

Member: 6-carboxytetrahydropterin synthase (EC 4.1.2.50). Genes: queD (HGB41_00535, A0A7Y2NYH1)
  7,8-dihydroneopterin 3'-triphosphate + H2O = 6-carboxy-5,6,7,8-tetrahydropterin + triphosphate + acetaldehyde + 2 H(+) [RHEA:27966]
Member: 7-carboxy-7-deazaguanine synthase (EC 4.3.99.3). Genes: queE (HGB41_00540, A0A7Y2NX97)
  6-carboxy-5,6,7,8-tetrahydropterin + H(+) = 7-carboxy-7-carbaguanine + NH4(+) [RHEA:27974]
Member: 7-cyano-7-deazaguanine synthase (EC 6.3.4.20). Genes: queC (HGB41_17565, A0A7Y2K179)
  7-carboxy-7-carbaguanine + NH4(+) + 2 ATP = 7-cyano-7-carbaguanine + 2 AMP + 2 diphosphate + 2 H(+) [RHEA:27982]

Pathway: 7-cyano-7-deazaguanine biosynthesis (purine metabolism) in Telluria aromaticivorans.
